A KEGG organism pathway
Organism: Chitinimonas arctica (Prokaryotes > Bacteria > Betaproteobacteria > Chitinimonas)
Derived from the reference map by orthology, which does not show that the pathway is active here.

[Interactions and regulation (reference wiring, genes placed by orthology)]
* C18G peptide activates FNU76_15265 [phoQ].
* FNU76_15265 [phoQ] activates FNU76_15260 [phoP].
* FNU76_15260 [phoP] induces expression of FNU76_02150 [arnD].
* FNU76_02795 [acrA] group (FNU76_02795 [acrA], FNU76_11010 [acrA], FNU76_13020 [acrA], FNU76_20045 [acrA]) binds FNU76_13025 [acrB]/FNU76_20040 [acrB].
* The complex of FNU76_02795 [acrA] group + FNU76_13025 [acrB]/FNU76_20040 [acrB] binds FNU76_08610 [tolC].
* lpxA activates KDO2-lipid A.

[Genes]
* FNU76_15265: histidine kinase [K07637; EC 2.7.13.3]
* FNU76_15260: response regulator transcription factor [K07660]
* FNU76_02150: polysaccharide deacetylase family protein [K13014; EC 3.5.1.-]
* FNU76_21685: phosphoethanolamine--lipid A transferase [K03760; EC 2.7.8.43]
* FNU76_07625: AMIN domain-containing protein [K01448; EC 3.5.1.28]
* FNU76_00865: serine protease [K04771; EC 3.4.21.107]
* FNU76_03760: DegQ family serine endoprotease [K04771; EC 3.4.21.107]
* FNU76_07175: trypsin-like peptidase domain-containing protein [K04771; EC 3.4.21.107]
* FNU76_10610: thiol:disulfide interchange protein DsbA/DsbL [K03673; EC 1.8.4.15]
* FNU76_22975: thiol:disulfide interchange protein DsbA/DsbL [K03673; EC 1.8.4.15]
* FNU76_16510: peptidyl-prolyl cis-trans isomerase [K03767; EC 5.2.1.8]
* FNU76_02795: efflux RND transporter periplasmic adaptor subunit [K03585]
* FNU76_11010: efflux RND transporter periplasmic adaptor subunit [K03585]
* FNU76_13020: efflux RND transporter periplasmic adaptor subunit [K03585]
* FNU76_20045: efflux RND transporter periplasmic adaptor subunit [K03585]
* FNU76_13025: efflux RND transporter permease subunit [K18138]
* FNU76_20040: multidrug efflux RND transporter permease subunit [K18138]
* FNU76_08610: TolC family outer membrane protein [K12340]
* lpxA (FNU76_02035): acyl-ACP--UDP-N-acetylglucosamine O-acyltransferase [K00677; EC 2.3.1.129]
* FNU76_21590: amino acid adenylation domain-containing protein [K03367; EC 6.1.1.13]

The pathway described above: Cationic antimicrobial peptide (CAMP) resistance - Chitinimonas arctica
KEGG pathway cari01503
Class: Human Diseases > Drug resistance: antimicrobial
